A KEGG organism pathway
Organism: Chryseolinea soli (Prokaryotes > Bacteria > Bacteroidota > Chryseolinea)
Derived from the reference map by orthology, which does not show that the pathway is active here.

Reactions
  Catechol => cis,cis-Muconate. Catechol + Oxygen <=> cis,cis-Muconate (R00817, EC 1.13.11.1). Catalysed by catechol 1,2-dioxygenase: D4L85_24190.
  Cyclohexane-1-carboxylate => trans-4-Hydroxycyclohexanecarboxylate. Cyclohexane-1-carboxylate + 2 Reduced ferredoxin + Oxygen + 2 H+ <=> trans-4-Hydroxycyclohexanecarboxylate + 2 Oxidized ferredoxin + H2O (R13327, EC 1.14.15.40). Catalysed by ferredoxin, 2Fe-2S: D4L85_04410, D4L85_09800.
  Catechol => 2-Hydroxymuconate semialdehyde. Catechol + Oxygen <=> 2-Hydroxymuconate semialdehyde (R00816, EC 1.13.11.2). Catalysed by catechol 2,3-dioxygenase: D4L85_30590.
  4-Hydroxy-2-oxopentanoate => Acetaldehyde + Pyruvate. Acetaldehyde + Pyruvate <=> 4-Hydroxy-2-oxopentanoate (R00750, EC 4.1.3.39). Catalysed by 4-hydroxy 2-oxovalerate aldolase: D4L85_22110.
  2-Hydroxymuconate semialdehyde => 2-Hydroxymuconate. 2-Hydroxymuconate semialdehyde + NAD+ + H2O <=> 2-Hydroxymuconate + NADH + H+ (R02762, EC 1.2.1.85). Catalysed by aminomuconate-semialdehyde/2-hydroxymuconate-6-semialdehyde dehydrogenase: D4L85_06690.
  2-Hydroxymuconate <=> gamma-Oxalocrotonate (R03966, EC 5.3.2.6). Catalysed by 4-oxalocrotonate tautomerase: D4L85_21345.
  3-Oxoadipyl-CoA => Succinyl-CoA + Acetyl-CoA. Succinyl-CoA + Acetyl-CoA <=> CoA + 3-Oxoadipyl-CoA (R00829, EC 2.3.1.16). Catalysed by acetyl-CoA acyltransferase: D4L85_08620.
  3,4-Dihydroxybenzoate => 3-Carboxy-cis,cis-muconate. 3,4-Dihydroxybenzoate + Oxygen <=> 3-Carboxy-cis,cis-muconate (R01631, EC 1.13.11.3). Catalysed by protocatechuate 3,4-dioxygenase, beta subunit: D4L85_20985.
  2-Carboxy-2,5-dihydro-5-oxofuran-2-acetate <=> 2-Oxo-2,3-dihydrofuran-5-acetate. 2-Carboxy-2,5-dihydro-5-oxofuran-2-acetate <=> 2-Oxo-2,3-dihydrofuran-5-acetate + CO2 (R03470, EC 4.1.1.44). Catalysed by 4-carboxymuconolactone decarboxylase: D4L85_33780, D4L85_34125.
  Parapyruvate => Pyruvate. Parapyruvate <=> 2 Pyruvate (R00008, EC 4.1.3.17). Catalysed by 4-hydroxy-4-methyl-2-oxoglutarate aldolase: D4L85_23390.
  3-Hydroxypimeloyl-CoA => 3-Oxopimeloyl-CoA. 3-Hydroxypimeloyl-CoA + NAD+ <=> 3-Oxopimeloyl-CoA + NADH + H+ (R05305, EC 1.1.1.35). Catalysed by 3-hydroxyacyl-CoA dehydrogenase: D4L85_08615.
  3-Oxopimeloyl-CoA => Glutaryl-CoA. 3-Oxopimeloyl-CoA + CoA <=> Glutaryl-CoA + Acetyl-CoA (R05586, EC 2.3.1.16). Catalysed by acetyl-CoA acyltransferase: D4L85_08620.
  Glutaryl-CoA => Crotonoyl-CoA. Glutaryl-CoA + Electron-transferring flavoprotein <=> Crotonoyl-CoA + Reduced electron-transferring flavoprotein + CO2 (R02488, EC 1.3.8.6). Catalysed by glutaryl-CoA dehydrogenase: D4L85_09230, D4L85_20585.
  Crotonoyl-CoA => (S)-3-Hydroxybutanoyl-CoA. (S)-3-Hydroxybutanoyl-CoA <=> Crotonoyl-CoA + H2O (R03026, EC 4.2.1.17). Catalysed by enoyl-CoA hydratase: D4L85_02555.
  (S)-3-Hydroxybutanoyl-CoA => Acetoacetyl-CoA. (S)-3-Hydroxybutanoyl-CoA + NADP+ <=> Acetoacetyl-CoA + NADPH + H+ (R01976, EC 1.1.1.157). Catalysed by 3-hydroxybutyryl-CoA dehydrogenase: D4L85_11265, D4L85_25080, D4L85_09195.
  Acetoacetyl-CoA => Acetyl-CoA. 2 Acetyl-CoA <=> CoA + Acetoacetyl-CoA (R00238, EC 2.3.1.16, 2.3.1.9). Catalysed by acetyl-CoA C-acetyltransferase: D4L85_15055, D4L85_27940; acetyl-CoA acyltransferase: D4L85_08620.
  4-Carboxy-4-hydroxy-2-oxoadipate <=> Oxaloacetate + Pyruvate (R00350, EC 4.1.3.17). Catalysed by 4-hydroxy-4-methyl-2-oxoglutarate aldolase: D4L85_23390.
  3-Sulfocatechol => 2-Hydroxymuconate. 3-Sulfocatechol + Oxygen + H2O <=> 2-Hydroxymuconate + Sulfite (R07795, EC 1.13.11.2). Catalysed by catechol 2,3-dioxygenase: D4L85_30590.

Name of this pathway: Benzoate degradation - Chryseolinea soli
KEGG pathway chk00362
Class: Metabolism > Xenobiotics biodegradation and metabolism
